# Photosynthesis > photophosphorylation > cytochrome b6/f complex > assembly > CCB cytochrome b6 maturation system (system IV)

Organism: Cardamine hirsuta
Source: MapMan bin assignment (PLAZA 5.0)

Photosynthesis > photophosphorylation > cytochrome b6/f complex > assembly > CCB cytochrome b6 maturation system (system IV) > assembly factor (CCB1) (1):
CARHR147730

Photosynthesis > photophosphorylation > cytochrome b6/f complex > assembly > CCB cytochrome b6 maturation system (system IV) > assembly factor (CCB2) (1):
- CARHR265040

Photosynthesis > photophosphorylation > cytochrome b6/f complex > assembly > CCB cytochrome b6 maturation system (system IV) > assembly factor (CCB4) (1):
CARHR053250

Identifier: 1.1.2.9.1
Parent bin: Photosynthesis > photophosphorylation > cytochrome b6/f complex > assembly
Child terms with annotated genes: Photosynthesis > photophosphorylation > cytochrome b6/f complex > assembly > CCB cytochrome b6 maturation system (system IV) > assembly factor (CCB1) (1); Photosynthesis > photophosphorylation > cytochrome b6/f complex > assembly > CCB cytochrome b6 maturation system (system IV) > assembly factor (CCB2) (1); Photosynthesis > photophosphorylation > cytochrome b6/f complex > assembly > CCB cytochrome b6 maturation system (system IV) > assembly factor (CCB4) (1)
